Molybdopterin biosynthesis in Enterovirga aerilata

Class: Cofactor biosynthesis. Proteins placed by automatic annotation (unreviewed entries).

Member: molybdopterin synthase (EC 2.8.1.12). Genes: HJG44_16555 (A0A849ICM1)
  2 [molybdopterin-synthase sulfur-carrier protein]-C-terminal-Gly-aminoethanethioate + cyclic pyranopterin phosphate + H2O = molybdopterin + 2 [molybdopterin-synthase sulfur-carrier protein]-C-terminal Gly-Gly + 2 H(+) [RHEA:26333]
Member: molybdopterin molybdotransferase (EC 2.10.1.1). Genes: HJG44_07430 (A0A849HXF3), HJG44_07420 (A0A849I3K4), HJG44_06985 (A0A849I6V3), HJG44_07415 (A0A849IEB7)
  adenylyl-molybdopterin + molybdate = Mo-molybdopterin + AMP + H(+) [RHEA:35047]
Member: GTP 3',8-cyclase (EC 4.1.99.22). Genes: moaA (HJG44_06440, A0A849I3W6)
  GTP + AH2 + S-adenosyl-L-methionine = (8S)-3',8-cyclo-7,8-dihydroguanosine 5'-triphosphate + 5'-deoxyadenosine + L-methionine + A + H(+) [RHEA:49576]
Member: cyclic pyranopterin monophosphate synthase (EC 4.6.1.17). Genes: moaC (HJG44_06990, A0A849I7U8)
  (8S)-3',8-cyclo-7,8-dihydroguanosine 5'-triphosphate = cyclic pyranopterin phosphate + diphosphate [RHEA:49580]
Other members. Genes: HJG44_08340 (A0A849I4Z5), moaB (HJG44_11570, A0A849IAI7)
